EMBL GEMs Listeria floridensis FSL S10 1187: genome-scale metabolic model of Listeria floridensis FSL S10 1187
Built automatically with CarveMe from the RefSeq genome (Machado et al. 2018, PMID 30192979).

The model has 1010 reactions, 790 metabolites and 439 genes. Metabolites by compartment: cytosol 595, extracellular space 119, periplasm 76.
The model file names no subsystems; reactions are grouped by the subsystem or pathway that their identifiers have in BiGG, VMH, KEGG or MetaCyc, so a group may be only a fragment of its pathway.

Subsystems (reactions, genes):
- Exchange and demand reactions: 118, 0
- Cofactor and Prosthetic Group Biosynthesis: 82, 61
- Glycerophospholipid metabolism: 78, 8
- Nucleotide Salvage Pathway: 71, 35
- Transport: 70, 53
- Alternate Carbon Metabolism: 68, 52
- Transport, Inner Membrane: 51, 22
- Cell Envelope Biosynthesis: 37, 17
- Transport, extracellular: 30, 21
- Inorganic Ion Transport and Metabolism: 26, 11
- Membrane Lipid Metabolism: 21, 3
- Transport, Outer Membrane Porin: 21, 1
- Tyrosine, Tryptophan, and Phenylalanine Metabolism: 20, 12
- Purine and Pyrimidine Biosynthesis: 17, 14
- Glycolysis / Gluconeogenesis: 16, 19
- Arginine and proline metabolism: 14, 9
- Methionine Metabolism: 13, 6
- Reactions with no subsystem: 13, 9
- Valine, leucine, and isoleucine metabolism: 12, 10
- Carbohydrates and related molecules: 12, 8
- Threonine and Lysine Metabolism: 12, 12
- Cysteine Metabolism: 11, 9
- Oxidative Phosphorylation: 10, 11
- Pentose phosphate pathway: 10, 9
- Amino acids and related molecules: 9, 6
- Glycine and Serine Metabolism: 9, 9
- Membrane Metabolism: 9, 1
- Pyruvate metabolism: 7, 7
- Nucleotides and nucleic acids: 7, 3
- Folate Metabolism: 7, 7
- Citric Acid Cycle: 6, 4
- 4 hydroxyphenylacetate catabolism: 5, 1
- Aromatic Compounds Degradation, Toluene Pathway: 5, 5
- Galactose metabolism: 5, 1
- Transport, Outer Membrane: 5, 1
- Pyrimidine metabolism: 4, 3
- Valine, leucine and isoleucine degradation: 4, 2
- Methylglyoxal Metabolism: 4, 4
- Nucleotide Metabolism: 3, 3
- TCA cycle: 3, 2
- Amino Acid Metabolism: 3, 2
- Glycerolipid metabolism: 3, 4
- Alanine and Aspartate Metabolism: 3, 4
- Starch and sucrose metabolism: 3, 3
- Glycine, serine and threonine metabolism: 3, 0
- Butanoate metabolism: 3, 3
- Membrane bioenergetics: 3, 6
- Folate biosynthesis: 3, 2
- Phosphate and sulfur: 3, 1
- Anaplerotic Reactions: 3, 4
- Nitrogen metabolism: 2, 1
- Purine metabolism: 2, 2
- Fatty Acid Metabolism: 2, 0
- Fatty acid synthesis: 2, 0
- Fructose and mannose metabolism: 2, 3
- Glyoxylate and dicarboxylate metabolism: 2, 2
- Tyrosine metabolism: 2, 1
- Biomass and maintenance functions: 2, 3
- Pentose and glucuronate interconversions: 2, 1
- Benzoate degradation: 1, 1
- Fatty Acid Degradation: 1, 1
- Lipids: 1, 1
- Vitamins & Cofactor Biosynthesis: 1, 1
- Pyruvate Met: 1, 1
- Nucleotides: 1, 1
- Thiamine metabolism: 1, 0
- Purine metabolism (De novo): 1, 2
- Stickland Reaction: 1, 1
- Redox Metabolism: 1, 1
- Urea cycle/amino group metabolism: 1, 1
- Alternate Carbon and Nitrogen source, Amines and Polyamines Metabolism: 1, 0
- Other Amino Acid Metabolism: 1, 1
- Phenylacetyl-CoA pathway: 1, 0
- Fatty acid activation: 1, 0
- Methane metabolism: 1, 2
- One carbon pool by folate: 1, 0
- Glyoxylate Metabolism: 1, 1
- Calvin cycle/Pentose phosphate pathway: 1, 1
- Glutathione metabolism: 1, 1
- Central Metabolism: 1, 2
- Channel-type facilitator: 1, 5
- Murein Recycling: 1, 1
- 1 2 Propanediol Catabolism: 1, 0
- Nicotinate and nicotinamide metabolism: 1, 1
- Photorespiration/Glyoxylate Degredation: 1, 0
- Phenylalanine metabolism: 1, 0
- NAD Metabolism: 1, 2
- Propanoate metabolism: 1, 0
- Vitamins and Cofactor Biosynthesis: 1, 1
- Histidine metabolism: 1, 1
- Alanine, aspartate and glutamate metabolism: 1, 0
- Oxidoreduction of electron transfer metabolites: 1, 1
- FUM transport: 1, 1
- Sulfur metabolism: 1, 0
- Cofactor and Prosthetic Group Metabolism: 1, 2
- Aminosugar metabolism: 1, 1

Biomass reaction Biomass reaction: 0.000215957 10-Formyltetrahydrofolate + 0.497466 L-Alanine + 0.000215957 S-Adenosyl-L-methionine + 0.286451 L-Arginine + 0.233442 L-Asparagine + 0.233442 L-Aspartate + 52.4155 ATP + 0.00504062 Calcium + 0.00504062 Chloride + 0.000557809 Coenzyme A + 9.68419e-05 Co2+ + 0.129292 CTP + 0.000686609 Cu2+ + 0.0886878 L-Cysteine + 0.0253397 DATP + 0.0261638 DCTP + 0.0261638 DGTP + 0.0253397 DTTP + 0.000215957 Flavin adenine dinucleotide oxidized + 0.00650293 Fe2+ + 0.00756142 Fe3+ + 0.254849 L-Glutamine + 0.254849 L-Glutamate + 0.59329 Glycine + 0.208303 GTP + 47.0666 H2O + 0.0917461 L-Histidine + 0.281354 L-Isoleucine + 0.189029 Potassium + 0.436303 L-Leucine + 0.332324 L-Lysine + 0.148832 L-Methionine + 0.00840103 Magnesium + 0.000215957 5,10-Methylenetetrahydrofolate + 0.000669178 Mn2+ + 9.68419e-05 Menaquinol 8 + 0.00177318 Nicotinamide adenine dinucleotide + 0.000432883 Nicotinamide adenine dinucleotide phosphate + 0.179414 L-Phenylalanine + 0.214074 L-Proline + 0.000215957 Pyridoxal 5'-phosphate + 0.000215957 Riboflavin + 0.208977 L-Serine + 0.004201 Sulfate + 0.000215957 5,6,7,8-Tetrahydrofolate + 0.000215957 Thiamine diphosphate + 0.245675 L-Threonine + 0.0550478 L-Tryptophan + 0.133541 L-Tyrosine + 0.0968419 Undecaprenyl-diphospho-N-acetylmuramoyl-(N-acetylglucosamine)-L-ala-D-glu-meso-2,6-diaminopimeloyl-D-ala-D-ala + 0.139553 UTP + 0.409798 L-Valine + 0.000330231 Zinc => 52.2462 ADP + 52.2462 H+ + 52.242 Phosphate + 0.749462 Diphosphate